A KEGG organism pathway
Organism: Bacteroides zhangwenhongii (Prokaryotes > Bacteria > Bacteroidota > Bacteroides)
The steps and any description are KEGG's general ones. This genome's genes are matched to them by orthology.
Only part of this genome's gene assignments is listed here.

[Reaction sequence 1 (genes listed for only part of it)]
(1) D-Ribulose 5-phosphate <=> D-Arabinose 5-phosphate. Reaction R01530.
(2) D-Arabinose 5-phosphate => 3-Deoxy-D-manno-octulosonate 8-phosphate. 3-Deoxy-D-manno-octulosonate 8-phosphate + Orthophosphate <=> Phosphoenolpyruvate + D-Arabinose 5-phosphate + H2O (R03254, EC 2.5.1.55). Catalysed by 2-dehydro-3-deoxyphosphooctonate aldolase (KDO 8-P synthase): kdsA (ACNOHN_09945).
(3) 3-Deoxy-D-manno-octulosonate 8-phosphate => 3-Deoxy-D-manno-octulosonate. 3-Deoxy-D-manno-octulosonate 8-phosphate + H2O <=> 3-Deoxy-D-manno-octulosonate + Orthophosphate (R03350, EC 3.1.3.45). Catalysed by 3-deoxy-D-manno-octulosonate 8-phosphate phosphatase (KDO 8-P phosphatase): ACNOHN_21715.
(4) 3-Deoxy-D-manno-octulosonate => CMP-3-deoxy-D-manno-octulosonate. CTP + 3-Deoxy-D-manno-octulosonate <=> Diphosphate + CMP-3-deoxy-D-manno-octulosonate (R03351, EC 2.7.7.38). Catalysed by 3-deoxy-manno-octulosonate cytidylyltransferase (CMP-KDO synthetase): kdsB (ACNOHN_16680).

[Reaction sequence 2 (genes listed for only part of it)]
(1) D-Glucose 1-phosphate => dTDP-glucose. Reaction R02328.
(2) dTDP-glucose => dTDP-4-oxo-6-deoxy-D-glucose. dTDP-glucose <=> dTDP-4-oxo-6-deoxy-D-glucose + H2O (R06513, EC 4.2.1.46). Catalysed by dTDP-glucose 4,6-dehydratase: rfbB (ACNOHN_23555).
(3) dTDP-4-oxo-6-deoxy-D-glucose => dTDP-4-dehydro-beta-L-rhamnose. Reaction R06514.
(4) dTDP-4-dehydro-beta-L-rhamnose => dTDP-L-rhamnose. dTDP-L-rhamnose + NADP+ <=> dTDP-4-dehydro-beta-L-rhamnose + NADPH + H+ (R02777, EC 1.1.1.133). Catalysed by dTDP-4-dehydrorhamnose reductase: rfbD (ACNOHN_21820).

[Further reactions]
GDP-mannose => GDP-4-dehydro-6-deoxy-D-mannose. GDP-mannose <=> GDP-4-dehydro-6-deoxy-D-mannose + H2O (R00888, EC 4.2.1.47). Catalysed by GDPmannose 4,6-dehydratase: gmd (ACNOHN_18975).
UDP-N-acetyl-alpha-D-glucosamine <=> UDP-N-acetyl-D-mannosamine (R00420, EC 5.1.3.14). Catalysed by UDP-N-acetylglucosamine 2-epimerase (non-hydrolysing): wecB (ACNOHN_18870).

The pathway described above: O-Antigen nucleotide sugar biosynthesis - Bacteroides zhangwenhongii
KEGG pathway bza00541
Class: Metabolism > Glycan biosynthesis and metabolism

[Modules complete in this genome]
CMP-KDO biosynthesis, ribulose-5P => CMP-KDO (M00063)
dTDP-L-Rha biosynthesis, Glc-1P => dTDP-L-Rha (M00793)
